Pathway: Quorum sensing - Geoglobus acetivorans
KEGG pathway gac02024
Organism: Geoglobus acetivorans (Prokaryotes > Archaea > Methanobacteriota > Geoglobus)
Genes are placed on KEGG's reference pathway by orthology. The organism may not use every step.
Class: Cellular Processes > Cellular community - prokaryotes

Quorum sensing (QS) is a regulatory system that allows bacteria to share information about cell density and adjust gene expression accordingly. All QS bacteria produce and release chemical signal molecules called autoinducers (AIs) that increase in concentration as a function of cell density. The most commonly studied AIs belong to one of the following three categories: acylated homoserine lactones, also referred to as AI-1, used by Gram-negative bacteria; peptide signals, used by Gram-positive bacteria; and AI-2, used by both Gram-negative and Gram-positive bacteria. QS can be divided into at least 4 steps: production of AIs by the bacterial cell; release of AIs, either actively or passively, into the surrounding environment; recognition of AIs by specific receptors; and leading to changes in gene regulation once they exceed a threshold concentration. The processes controlled by QS include virulence, competence, conjugation, antibiotic production, motility, sporulation, and biofilm formation.

## Genes
  GACE_0551: Anthranilate synthase, aminase component [K01657; EC 4.1.3.27]
  GACE_0550: Anthranilate synthase, amidotransferase component [K01658; EC 4.1.3.27]
  GACE_1202: Zn-dependent hydrolases including glyoxylases-like protein [K20257; EC 3.1.2.32]
  GACE_1816: High-affinity leucine-specific transport system, periplasmic binding protein LivK [K01999]
  GACE_1412: Putative branched-chain amino acid transporter substrate-binding protein [K01999]
  GACE_0782: Branched-chain amino acid ABC transporter, periplasmic binding protein [K01999]
  GACE_1815: High-affinity branched-chain amino acid transport system permease protein LivH [K01997]
  GACE_1411: High-affinity branched-chain amino acid transport system permease protein LivH [K01997]
  GACE_0783: Branched-chain amino acid ABC transporter, permease protein LivH [K01997]
  GACE_0784: Branched-chain amino acid transport system permease protein LivM [K01998]
  GACE_1814: Branched-chain amino acid transport system permease protein LivM [K01998]
  GACE_1410: Branched-chain amino acid transport system permease protein LivM [K01998]
  GACE_1817: Branched-chain amino acid transport ATP-binding protein LivG [K01995]
  GACE_1409: Branched-chain amino acid transport ATP-binding protein LivG [K01995]
  GACE_0780: Branched-chain amino acid ABC transporter ATP-binding protein LivG [K01995]
  GACE_0779: Branched-chain amino acid ABC transporter ATP-binding protein LivF [K01996]
  GACE_1818: Branched-chain amino acid transport ATP-binding protein LivF [K01996]
  GACE_1408: Branched-chain amino acid transport ATP-binding protein LivF [K01996]
  GACE_1504: Beta-lactamase domain protein [K13075; EC 3.1.1.81]
  GACE_0380: Long-chain-fatty-acid--CoA ligase [K01897; EC 6.2.1.3]
  GACE_0568: Long-chain-fatty-acid--CoA ligase [K01897; EC 6.2.1.3]
  GACE_1501: Long-chain-fatty-acid--CoA ligase [K01897; EC 6.2.1.3]
  GACE_0785: Benzoate-CoA ligase [K01897; EC 6.2.1.3]
  GACE_1879: peptide ABC transporter, periplasmic substrate-binding component [K02035]
  GACE_2204: oligopeptide ABC transporter, substrate-binding protein [K02035]
  GACE_1878: peptide ABC transporter, permease protein [K02033]
  GACE_2205: oligopeptide ABC transporter, permease protein OppB [K02033]
  GACE_1877: peptide ABC transporter,permease protein [K02034]
  GACE_2206: oligopeptide ABC transporter, permease protein [K02034]
  GACE_1876: peptide ABC transporter, ATP-binding protein [K02031]
  GACE_2208: oligopeptide/dipeptide ABC transporter, ATP-binding protein [K02031]
  GACE_2244: Preprotein translocase secY subunit [K03076]
  GACE_1562: Signal recognition particle receptor protein FtsY (alpha subunit) [K03110]
  GACE_0322: Signal recognition particle, subunit Ffh SRP54 [K03106; EC 3.6.5.4]
